Organism: Amborella trichopoda
Source: MapMan bin assignment (PLAZA 5.0)

Genes assigned to this bin (1):
- ATR0829G040

MapMan bin: Chromatin organisation > post-translational histone modification > histone lysine methylation > JmjC group histone demethylase activities > histone demethylase (PKDM8)
Identifier: 12.3.3.8.5
Parent bin: Chromatin organisation > post-translational histone modification > histone lysine methylation > JmjC group histone demethylase activities
